7,8-dihydroneopterin triphosphate biosynthesis in Comamonas thiooxydans

Class: Cofactor biosynthesis. Proteins placed by automatic annotation (unreviewed entries).

Sub-pathway: 7,8-dihydroneopterin triphosphate from GTP
Step 1 of 1: GTP cyclohydrolase I (EC 3.5.4.16). Genes: P608_08415 (A0A096FE73)
  GTP + H2O = 7,8-dihydroneopterin 3'-triphosphate + formate + H(+) [RHEA:17473]
